Organism: Tinamus guttatus. Proteins placed by automatic annotation (unreviewed entries).

Other members. Genes: N309_11694 (A0A099ZCE7)

Pathway: dopamine biosynthesis (catecholamine biosynthesis) in Tinamus guttatus.
